Polyketide sugar unit biosynthesis - Rhodococcus gordoniae
KEGG pathway rgor00523
Organism: Rhodococcus gordoniae (Prokaryotes > Bacteria > Actinomycetota > Rhodococcus)
Derived from the reference map by orthology, which does not show that the pathway is active here.
Class: Metabolism > Metabolism of terpenoids and polyketides

dTDP-L-Rha biosynthesis, Glc-1P => dTDP-L-Rha (module M00793, complete in this genome)
1) D-Glucose 1-phosphate => dTDP-glucose. dTTP + D-Glucose 1-phosphate <=> Diphosphate + dTDP-glucose (R02328, EC 2.7.7.24). Catalysed by glucose-1-phosphate thymidylyltransferase: rfbA (NMQ04_00940), rfbA (NMQ04_17685).
2) dTDP-glucose => dTDP-4-oxo-6-deoxy-D-glucose. dTDP-glucose <=> dTDP-4-oxo-6-deoxy-D-glucose + H2O (R06513, EC 4.2.1.46). Catalysed by dTDP-glucose 4,6-dehydratase: rfbB (NMQ04_17690).
3) dTDP-4-oxo-6-deoxy-D-glucose <=> dTDP-4-dehydro-beta-L-rhamnose (R06514, EC 5.1.3.13). Catalysed by dTDP-4-dehydrorhamnose 3,5-epimerase: rfbC (NMQ04_00935), NMQ04_05120, rfbC (NMQ04_17680).
4) dTDP-4-dehydro-beta-L-rhamnose => dTDP-L-rhamnose. dTDP-L-rhamnose + NADP+ <=> dTDP-4-dehydro-beta-L-rhamnose + NADPH + H+ (R02777, EC 1.1.1.133). Catalysed by dTDP-4-dehydrorhamnose reductase: rfbD (NMQ04_14495).

Modules complete in this genome
  dTDP-L-Rha biosynthesis, Glc-1P => dTDP-L-Rha (M00793)
